Cobalamin transport and metabolism - Thermococcus aciditolerans
KEGG pathway them04980
Organism: Thermococcus aciditolerans (Prokaryotes > Archaea > Methanobacteriota > Thermococcus)
The steps and any description are KEGG's general ones. This genome's genes are matched to them by orthology.
Class: Organismal Systems > Digestive system

Interactions and regulation (reference wiring, genes placed by orthology)
Key: -> activation, -| inhibition, => induced expression, =| repressed expression, --- binding, -+- dissociation, ..> indirect effect, -/- lost interaction, ... state change.
FPV09_01940 [MMAB] -> Cob(II)alamin (binding/association)
Cobamide coenzyme --- meaB

Genes
FPV09_01940: cob(I)yrinic acid a,c-diamide adenosyltransferase [K00798; EC 2.5.1.17]
meaB (FPV09_00455): methylmalonyl Co-A mutase-associated GTPase MeaB [K07588; EC 3.6.5.-]

Compounds on the reference map, across all species
L-Methionine; Succinyl-CoA; Tetrahydrofolate; L-Homocysteine; Cobamide coenzyme; 5-Methyltetrahydrofolate; Cob(II)alamin; (R)-Methylmalonyl-CoA; Cyanocobalamin; [Methionine synthase]-cob(II)alamin; [Methionine synthase]-methylcob(III)alamin; Methylcobalamin; Hydroxocobalamin; [Methionine synthase]-cob(I)alamin

Related pathways
Cysteine and methionine metabolism; Valine, leucine and isoleucine degradation; One carbon pool by folate
